Minicystis-rosea (paromita98/RECONSTRUCTION-OF-GENOME-SCALE-METABOLIC-MODEL): erythritol biosynthesis I
Organism: Minicystis rosea
4 reactions and 5 genes.

reaction | equation | compartment | EC | gene rule | PMID
Ethanol:NADP+ oxidoreductase | NADP + Ethanol <=> H+ + NADPH + Acetaldehyde | cytosol | 1.1.1.2 | NZ_CP016211_1_14746167_14745130 or NZ_CP016211_1_1735056_1736078 or NZ_CP016211_1_7099218_7100222 or NZ_CP016211_1_7223406_7222429 | -
Glycerol:NADP+ oxidoreductase | NADP + Glycerol <=> H+ + NADPH + D-Glyceraldehyde | cytosol | 1.1.1.2 | NZ_CP016211_1_14617709_14618524 or NZ_CP016211_1_14746167_14745130 or NZ_CP016211_1_1735056_1736078 or NZ_CP016211_1_7099218_7100222 or NZ_CP016211_1_7223406_7222429 | -
indole-3-ethanol:NADP+ oxidoreductase | NADP + Tryptophol <=> H+ + NADPH + Indoleacetaldehyde | cytosol | 1.1.1.2 | NZ_CP016211_1_14746167_14745130 or NZ_CP016211_1_1735056_1736078 or NZ_CP016211_1_7099218_7100222 or NZ_CP016211_1_7223406_7222429 | -
6-Hydroxyhexanoate:NADP+ oxidoreductase | NADP + 6-Hydroxyhexanoate <=> H+ + NADPH + 6-Oxohexanoate | cytosol | 1.1.1.2 | NZ_CP016211_1_14746167_14745130 or NZ_CP016211_1_1735056_1736078 or NZ_CP016211_1_7099218_7100222 or NZ_CP016211_1_7223406_7222429 | -